FAD biosynthesis in Cuspidothrix issatschenkoi CHARLIE-1

Class: Cofactor biosynthesis. Proteins placed by automatic annotation (unreviewed entries).

Sub-pathway: FAD from FMN
Step 1 of 1: FAD synthase (EC 2.7.7.2); riboflavin kinase (EC 2.7.1.26). Genes: CUN59_18155 (A0A2S6CQF8)
  FMN + ATP + H(+) = FAD + diphosphate [RHEA:17237]
  riboflavin + ATP = FMN + ADP + H(+) [RHEA:14357]
